Carbohydrate-active enzymes of one genome, by CAZy family (locus or protein name [GenBank protein]).
Glycoside Hydrolases (GH) in 51 proteins; GlycosylTransferases (GT) in 47 proteins; Carbohydrate Esterases (CE) in 5 proteins; Carbohydrate-Binding Modules (CBM) in 8 proteins

GH1 (4): CXM80_05615 [QNM29712.1]; CXM80_04580 (BglA) [QNM29520.1]; CXM80_07010 [QNM29963.1]; CXM80_00190 [QNM28702.1]
GH2 (2): CXM80_03525 (EbgA) [QNM29322.1]; CXM80_19510 [QNM27745.1]
GH3 (2): CXM80_15340 (NagZ) [QNM26965.1]; CXM80_08745 (BglX) [QNM30281.1]
GH4 (2): CXM80_22425 (MelA) [QNM28286.1]; CXM80_14385 [QNM26794.1]
GH13 (4): CXM80_09980 (AmyA) [QNM30508.1]; CXM80_21740 (TreC) [QNM28162.1]; CXM80_01095 (MalS) [QNM28868.1]; CXM80_12090 [QNM30901.1]
GH18 (1): CXM80_14600 [QNM26831.1]
GH19 (2): CXM80_10210 [QNM30549.1]; CXM80_16435 [QNM27168.1]
GH23 (5): CXM80_06680 (MltF) [QNM29899.1]; CXM80_21135 (SltY) [QNM28051.1]; CXM80_11320 (EmtA) [QNM30759.1]; CXM80_04320 (MltC) [QNM29470.1]; CXM80_00905 [QNM28836.1]
GH23+CBM50+CBM50 (1): CXM80_19935 (MltD) [QNM27826.1]
GH24 (3): CXM80_15075 [QNM26920.1]; CXM80_10715 [QNM30645.1]; CXM80_01335 (fragment) [QNM28914.1]
GH31 (2): CXM80_00430 (YicI) [QNM28747.1]; CXM80_20980 [QNM28021.1]
GH32 (1): CXM80_11450 [QNM30782.1]
GH37 (2): CXM80_01350 [QNM28916.1]; CXM80_11365 [QNM30767.1]
GH43 (1): CXM80_20485 [QNM27924.1]
GH63 (1): CXM80_03505 (YgjK) [QNM29318.1]
GH65 (1): CXM80_12125 [QNM30908.1]
GH73 (1): CXM80_15655 (FlgJ) [QNM27024.1]
GH77 (1): CXM80_01960 (MalQ) [QNM29034.1]
GH102 (1): CXM80_05050 (MltA) [QNM29605.1]
GH103 (1): CXM80_05690 (MltB) [QNM29727.1]
GH105 (1): CXM80_10550 [QNM30613.1]
GH186 (2): CXM80_15815 (MdoG) [QNM31107.1]; CXM80_12505 [QNM26448.1]
GHnc (6): CXM80_26070 [QNM31241.1]; CXM80_25575 [QNM31555.1]; CXM80_00095 [QNM28684.1]; CXM80_09750 [QNM30468.1]; CXM80_01100 [QNM28869.1]; CXM80_15570 (YceG) [QNM27007.1]
GT2 (12): CXM80_16060 [QNM27098.1]; CXM80_09130 (WcaE) [QNM30355.1]; CXM80_05980 [QNM29780.1]; CXM80_00610 [QNM28782.1]; CXM80_01635 [QNM28972.1]; CXM80_09220 [QNM30372.1]; CXM80_04800 [QNM29560.1]; CXM80_00645 [QNM28789.1]; CXM80_08200 (ArnC) [QNM30175.1]; CXM80_09230 [QNM30374.1]; CXM80_09110 (WcaA) [QNM30351.1]; CXM80_15810 (MdoH) [QNM27052.1]
GT4 (7): CXM80_09185 (WcaL) [QNM30365.1]; CXM80_05990 [QNM29782.1]; CXM80_09155 (WcaI) [QNM30360.1]; CXM80_00580 [QNM28776.1]; CXM80_09210 [QNM30370.1]; CXM80_05985 [QNM29781.1]; CXM80_09225 [QNM30373.1]
GT5 (1): CXM80_01905 (GlgA) [QNM29023.1]
GT8 (3): CXM80_00590 [QNM28778.1]; CXM80_00595 [QNM28779.1]; CXM80_00600 [QNM28780.1]
GT9 (3): CXM80_00620 (RfaC) [QNM28784.1]; CXM80_00605 (RfaQ) [QNM28781.1]; CXM80_00625 (RfaF) [QNM28785.1]
GT19 (1): CXM80_20080 (LpxB) [QNM27849.1]
GT20 (1): CXM80_10460 (OtsA) [QNM30596.1]
GT26 (1): CXM80_24170 (RffM) [QNM28591.1]
GT28 (1): CXM80_20585 (MurG) [QNM27944.1]
GT30 (1): CXM80_00575 (WaaA) [QNM28775.1]
GT35 (3): CXM80_01955 (MalP) [QNM29033.1]; CXM80_16920 (GlgP) [QNM27260.1]; CXM80_01910 (GlgP) [QNM29024.1]
GT51 (4): CXM80_06890 (PbpC) [QNM29940.1]; CXM80_02905 (MtgA) [QNM29207.1]; CXM80_02060 (MrcA) [QNM29053.1]; CXM80_20240 (MrcB) [QNM27879.1]
GT56 (1): CXM80_24180 [QNM28593.1]
GT73 (1): CXM80_14785 (WaaZ) [QNM26866.1]
GT83 (1): CXM80_08185 (ArnT) [QNM31022.1]
GT119 (2): CXM80_20590 (FtsW) [QNM27945.1]; CXM80_18020 (MrdB) [QNM27464.1]
GT120 (1): CXM80_24175 (WzyE) [QNM28592.1]
GT121 (1): CXM80_00615 [QNM28783.1]
GTnc (2): CXM80_10235 [QNM30554.1]; CXM80_09120 (WcaC) [QNM30353.1]
CE4+GH153 (1): CXM80_04795 (PgaB) [QNM29559.1]
CE8 (1): CXM80_17330 [QNM27340.1]
CE9 (2): CXM80_03230 (NagA) [QNM29267.1]; CXM80_17860 (NagA) [QNM27439.1]
CE11 (1): CXM80_20555 (LpxC) [QNM27938.1]
CBM34+GH13 (1): CXM80_19220 (MalZ) [QNM27694.1]
CBM48+GH13 (2): CXM80_01890 (GlgB) [QNM29020.1]; CXM80_01895 (GlgX) [QNM29021.1]
CBM50 (4): CXM80_05880 (LysM) [QNM29760.1]; CXM80_10950 (MepM) [QNM30690.1]; CXM80_05320 (NlpD) [QNM29659.1]; CXM80_04650 [QNM29533.1]

Name of this entry: Citrobacter freundii MGH281C.